EMBL GEMs Pseudomonas formosensis JCM 18415: Fatty acid activation
Organism: Pseudomonas formosensis JCM 18415
3 reactions and 4 genes.
The model file names no subsystems; reactions are grouped by the subsystem or pathway that their identifiers have in BiGG, VMH, KEGG or MetaCyc, so a group may be only a fragment of its pathway.

1. Fatty acid  CoA ligase  hexadecanoate (FACOAL160), EC 6.2.1.3
   ATP + CoA + Hexadecanoate (n-C16:0) → AMP + Palmitoyl-CoA (n-C16:0CoA) + Diphosphate  (cytosol)
   Genes: WP_090536733.1 or WP_090538506.1 or WP_090538513.1 or WP_090538872.1

2. Fatty acid  CoA ligase  hexadecenoate (FACOAL161)
   ATP + CoA + Hexadecenoate (n-C16:1) → AMP + Hexadecenoyl-CoA (n-C16:1CoA) + Diphosphate  (cytosol)
   Genes: WP_090536733.1 or WP_090538506.1 or WP_090538872.1

3. Fatty acid  CoA ligase  octadecenoate (FACOAL181)
   ATP + CoA + Octadecenoate (n-C18:1) → AMP + Octadecenoyl-CoA (n-C18:1CoA) + Diphosphate  (cytosol)
   Genes: WP_090536733.1 or WP_090538506.1 or WP_090538872.1

Genes: WP_090536733.1, WP_090538506.1, WP_090538513.1, WP_090538872.1